Protein homeostasis > autophagy > phagophore expansion > ATG12-ATG5-ATG16 conjugation system > ATG12-conjugation E2 protein (ATG10)
Brassica oleracea, MapMan bin assignment (PLAZA 5.0)

Identifier: 19.3.3.3.4
Parent bin: Protein homeostasis > autophagy > phagophore expansion > ATG12-ATG5-ATG16 conjugation system

Genes assigned to this bin (1):
- BolC5t34634H
